Organism: Paenibacillus baekrokdamisoli. Proteins placed by automatic annotation (unreviewed entries).

Sub-pathway: FAD from FMN
Step 1 of 1: FAD synthase (EC 2.7.7.2); riboflavin kinase (EC 2.7.1.26). Genes: ribC (Back11_21700, A0A3G9IXD0)
  FMN + ATP + H(+) = FAD + diphosphate [RHEA:17237]
  riboflavin + ATP = FMN + ADP + H(+) [RHEA:14357]

Pathway: FAD biosynthesis (cofactor biosynthesis) in Paenibacillus baekrokdamisoli.
